Pathway: Pantothenate and CoA biosynthesis - Oxyplasma meridianum
KEGG pathway omr00770
Organism: Oxyplasma meridianum (Prokaryotes > Archaea > Thermoplasmatota > Oxyplasma)
Projected from a reference pathway through KEGG orthologs, so not all of it need apply to this organism.
Only part of this genome's gene assignments is listed here.
Class: Metabolism > Metabolism of cofactors and vitamins

Reactions:
- L-Valine <=> 3-Methyl-2-oxobutanoic acid. L-Valine + 2-Oxoglutarate <=> 3-Methyl-2-oxobutanoic acid + L-Glutamate (R01214, EC 2.6.1.42). Catalysed by branched-chain amino acid aminotransferase: OXIME_001616.
- Pantothenate => D-4'-Phosphopantothenate. ATP + Pantothenate <=> ADP + D-4'-Phosphopantothenate (R03018, EC 2.7.1.33). Catalysed by type I pantothenate kinase: coaA (OXIME_000283).
- Pantetheine => Pantetheine 4'-phosphate. ATP + Pantetheine <=> ADP + Pantetheine 4'-phosphate (R02971, EC 2.7.1.33). Catalysed by type I pantothenate kinase: coaA.
- N-((R)-Pantothenoyl)-L-cysteine => (R)-4'-Phosphopantothenoyl-L-cysteine. ATP + N-((R)-Pantothenoyl)-L-cysteine <=> ADP + (R)-4'-Phosphopantothenoyl-L-cysteine (R04391, EC 2.7.1.33). Catalysed by type I pantothenate kinase: coaA.
